# Methane metabolism - Methanohalophilus mahii
KEGG pathway mmh00680
Organism: Methanohalophilus mahii (Prokaryotes > Archaea > Methanobacteriota > Methanohalophilus)
Projected from a reference pathway through KEGG orthologs, so not all of it need apply to this organism.
Class: Metabolism > Energy metabolism

Methane is metabolized principally by methanotrophs and methanogens in the global carbon cycle. Methanotrophs consume methane as the only source of carbon, while methanogens produce methane as a metabolic byproduct. Methylotrophs, which are microorganisms that can obtain energy for growth by oxidizing one-carbon compounds, such as methanol and methane, are situated between methanotrophs and methanogens. Methanogens can obtain energy for growth by converting a limited number of substrates to methane under anaerobic conditions. Three types of methanogenic pathways are known: CO2 to methane, methanol to methane, and acetate to methane. Methanogens use 2-mercaptoethanesulfonate (CoM; coenzyme M) as the terminal methyl carrier in methanogenesis and have four enzymes for CoM biosynthesis. Coenzyme B-Coenzyme M heterodisulfide reductase (Hdr), requiring for the final reaction steps of methanogenic pathway, is divided into two types: cytoplasmic HdrABC in most methanogens and membrane-bound HdrED in Methanosarcina species. In methanotrophs and methyltrophs methane is oxidized to form formaldehyde, which is at the diverging point for further oxidation to CO2 for energy source and assimilation for biosynthesis. There are three pathways that convert formaldehyde to C2 or C3 compounds: serine pathway, ribulose monophosphate pathway, and xylulose monophosphate pathway. The first two pathways are found in prokaryotes and the third is found in yeast. As a special case of methylotrophs, various amines can be used as carbon sources in trimethylamine metabolism.

Methanogenesis, CO2 => methane (module M00567, complete in this genome):
1. CO2 => Formylmethanofuran. Formylmethanofuran + 2 Oxidized ferredoxin + H2O <=> Methanofuran + 2 Reduced ferredoxin + CO2 + 2 H+ (R03015, EC 1.2.7.12). Catalysed by formylmethanofuran dehydrogenase subunit A: Mmah_1268; formylmethanofuran dehydrogenase subunit B: Mmah_1271, Mmah_0951; formylmethanofuran dehydrogenase subunit C: Mmah_1269; formylmethanofuran dehydrogenase subunit D: Mmah_0950, Mmah_1270; 4Fe-4S ferredoxin: Mmah_1267, Mmah_0956; 4Fe-4S ferredoxin: Mmah_0952; formylmethanofuran dehydrogenase subunit E: Mmah_1266, Mmah_0590.
2. Formylmethanofuran => 5-Formyl-5,6,7,8-tetrahydromethanopterin. Formylmethanofuran + 5,6,7,8-Tetrahydromethanopterin <=> Methanofuran + 5-Formyl-5,6,7,8-tetrahydromethanopterin (R03390, EC 2.3.1.101). Catalysed by formylmethanofuran--tetrahydromethanopterin N-formyltransferase: Mmah_2027.
3. 5-Formyl-5,6,7,8-tetrahydromethanopterin <=> 5,10-Methenyltetrahydromethanopterin. 5,10-Methenyltetrahydromethanopterin + H2O <=> 5-Formyl-5,6,7,8-tetrahydromethanopterin + H+ (R03464, EC 3.5.4.27). Catalysed by methenyltetrahydromethanopterin cyclohydrolase: Mmah_1138.
4. 5,10-Methenyltetrahydromethanopterin => 5,10-Methylenetetrahydromethanopterin. 5,10-Methylenetetrahydromethanopterin + Coenzyme F420 + H+ <=> 5,10-Methenyltetrahydromethanopterin + Reduced coenzyme F420 (R04456, EC 1.5.98.1). Catalysed by methylenetetrahydromethanopterin dehydrogenase: Mmah_0679.
5. 5,10-Methylenetetrahydromethanopterin => 5-Methyl-5,6,7,8-tetrahydromethanopterin. 5,10-Methylenetetrahydromethanopterin + Reduced coenzyme F420 <=> 5-Methyl-5,6,7,8-tetrahydromethanopterin + Coenzyme F420 (R04464, EC 1.5.98.2). Catalysed by 5,10-methylenetetrahydromethanopterin reductase: Mmah_1513.
6. 5-Methyl-5,6,7,8-tetrahydromethanopterin + Coenzyme M <=> 2-(Methylthio)ethanesulfonate. 5-Methyl-5,6,7,8-tetrahydromethanopterin + Coenzyme M + 2 Sodium cation(side 1) <=> 5,6,7,8-Tetrahydromethanopterin + 2-(Methylthio)ethanesulfonate + 2 Sodium cation(side 2) (R04347, EC 7.2.1.4). Catalysed by tetrahydromethanopterin S-methyltransferase subunit A: Mmah_0402, Mmah_1285, Mmah_1780; tetrahydromethanopterin S-methyltransferase subunit B: Mmah_1779; tetrahydromethanopterin S-methyltransferase subunit C: Mmah_1778; tetrahydromethanopterin S-methyltransferase subunit D: Mmah_1777; tetrahydromethanopterin S-methyltransferase subunit E: Mmah_1776; tetrahydromethanopterin S-methyltransferase subunit F: Mmah_1781; tetrahydromethanopterin S-methyltransferase subunit G: Mmah_1782; tetrahydromethanopterin S-methyltransferase subunit H: Mmah_0403, Mmah_1783.
7. 2-(Methylthio)ethanesulfonate + Coenzyme B => Methane + Coenzyme M 7-mercaptoheptanoylthreonine-phosphate heterodisulfide. Coenzyme B + 2-(Methylthio)ethanesulfonate <=> Coenzyme M 7-mercaptoheptanoylthreonine-phosphate heterodisulfide + Methane (R04541, EC 2.8.4.1). Catalysed by methyl-coenzyme M reductase alpha subunit: Mmah_0612; methyl-coenzyme M reductase beta subunit: Mmah_0616; methyl-coenzyme M reductase gamma subunit: Mmah_0613.
8. Coenzyme M 7-mercaptoheptanoylthreonine-phosphate heterodisulfide => Coenzyme B + Coenzyme M. Coenzyme B + Coenzyme M + 2 Oxidized ferredoxin <=> Coenzyme M 7-mercaptoheptanoylthreonine-phosphate heterodisulfide + 2 Reduced ferredoxin + 2 H+ (R11931, EC 1.8.7.3). Catalysed by heterodisulfide reductase subunit A2: Mmah_0955; heterodisulfide reductase subunit B2: Mmah_1786; heterodisulfide reductase subunit C2: Mmah_1787; heterodisulfide reductase subunit A1: Mmah_0415; heterodisulfide reductase subunit B1: Mmah_0417; heterodisulfide reductase subunit C1: Mmah_0416. Alternatively: Coenzyme M 7-mercaptoheptanoylthreonine-phosphate heterodisulfide + Dihydromethanophenazine <=> Coenzyme B + Coenzyme M + Methanophenazine (R04540, EC 1.8.98.1). Catalysed by heterodisulfide reductase subunit D: Mmah_0633, Mmah_0146, Mmah_0921; heterodisulfide reductase subunit E: Mmah_0632. Alternatively: Coenzyme B + Coenzyme M + 2 Coenzyme F420 + 2 Reduced ferredoxin + 2 H+ <=> Coenzyme M 7-mercaptoheptanoylthreonine-phosphate heterodisulfide + 2 Reduced coenzyme F420 + 2 Oxidized ferredoxin (R11928, EC 1.8.98.4). Catalysed by heterodisulfide reductase subunit A2: Mmah_0955; heterodisulfide reductase subunit B2: Mmah_1786; heterodisulfide reductase subunit C2: Mmah_1787. Alternatively: Coenzyme B + Coenzyme M + 2 Reduced ferredoxin + 2 H+ <=> Coenzyme M 7-mercaptoheptanoylthreonine-phosphate heterodisulfide + 2 Oxidized ferredoxin + 2 Hydrogen (R11943, EC 1.8.98.5). Catalysed by heterodisulfide reductase subunit A2: Mmah_0955; heterodisulfide reductase subunit B2: Mmah_1786; heterodisulfide reductase subunit C2: Mmah_1787. Alternatively: Coenzyme B + Coenzyme M + 2 Reduced ferredoxin + 2 CO2 + 2 H+ <=> Coenzyme M 7-mercaptoheptanoylthreonine-phosphate heterodisulfide + 2 Oxidized ferredoxin + 2 Formate (R11944, EC 1.8.98.6). Catalysed by heterodisulfide reductase subunit A2: Mmah_0955; heterodisulfide reductase subunit B2: Mmah_1786; heterodisulfide reductase subunit C2: Mmah_1787.

Methanogenesis, acetate => methane (module M00357, complete in this genome):
1. Acetate <=> Acetyl phosphate. Reaction R00315. No gene is listed for this step.
2. Acetyl phosphate <=> Acetyl-CoA. Reaction R00230. No gene is listed for this step.
- Alternative to steps 1-2: Acetate <=> Acetyl-CoA. ATP + Acetate + CoA <=> AMP + Diphosphate + Acetyl-CoA (R00235, EC 6.2.1.1). Catalysed by acetyl-CoA synthetase: Mmah_1009, Mmah_1375.
3. Acetyl-CoA => 5-Methyl-5,6,7,8-tetrahydromethanopterin. Acetyl-CoA + 5,6,7,8-Tetrahydromethanopterin <=> CoA + 5-Methyl-5,6,7,8-tetrahydromethanopterin + CO (R09096). Catalysed by acetyl-CoA decarbonylase/synthase, CODH/ACS complex subunit beta: Mmah_1168; acetyl-CoA decarbonylase/synthase, CODH/ACS complex subunit delta: Mmah_1170; acetyl-CoA decarbonylase/synthase, CODH/ACS complex subunit gamma: Mmah_1171.
4. 5-Methyl-5,6,7,8-tetrahydromethanopterin + Coenzyme M <=> 2-(Methylthio)ethanesulfonate. Reaction R04347 (Mmah_0402, Mmah_1285, Mmah_1780, Mmah_1779, Mmah_1778, Mmah_1777, Mmah_1776, Mmah_1781, Mmah_1782, Mmah_0403, Mmah_1783), as in step 6 of module M00567.
5. 2-(Methylthio)ethanesulfonate + Coenzyme B => Methane + Coenzyme M 7-mercaptoheptanoylthreonine-phosphate heterodisulfide. Reaction R04541 (Mmah_0612, Mmah_0616, Mmah_0613), as in step 7 of module M00567.
6. Coenzyme M 7-mercaptoheptanoylthreonine-phosphate heterodisulfide => Coenzyme B + Coenzyme M. Reaction R11931 (Mmah_0955, Mmah_1786, Mmah_1787, Mmah_0415, Mmah_0417, Mmah_0416), as in step 8 of module M00567. Alternatively: Reaction R04540 (Mmah_0633, Mmah_0146, Mmah_0921, Mmah_0632), as in step 8 of module M00567. Alternatively: Reaction R11928 (Mmah_0955, Mmah_1786, Mmah_1787), as in step 8 of module M00567. Alternatively: Reaction R11943 (Mmah_0955, Mmah_1786, Mmah_1787), as in step 8 of module M00567. Alternatively: Reaction R11944 (Mmah_0955, Mmah_1786, Mmah_1787), as in step 8 of module M00567.

Methanogenesis, methylamine/dimethylamine/trimethylamine => methane (module M00563, complete in this genome):
1. Methylamine => 2-(Methylthio)ethanesulfonate. Methylamine + Coenzyme M <=> Ammonia + 2-(Methylthio)ethanesulfonate (R09998, EC 2.1.1.247, 2.1.1.248). Catalysed by [methyl-Co(III) methylamine-specific corrinoid protein]:coenzyme M methyltransferase: Mmah_0279; methylamine---corrinoid protein Co-methyltransferase: Mmah_1399; monomethylamine corrinoid protein: Mmah_1137, Mmah_1155.
2. New starting compound: Dimethylamine => 2-(Methylthio)ethanesulfonate. Dimethylamine + Coenzyme M <=> 2-(Methylthio)ethanesulfonate + Methylamine (R09999, EC 2.1.1.247). Catalysed by [methyl-Co(III) methylamine-specific corrinoid protein]:coenzyme M methyltransferase: Mmah_0279; dimethylamine corrinoid protein: Mmah_1676, Mmah_0498, Mmah_0730.
3. New starting compound: Trimethylamine => 2-(Methylthio)ethanesulfonate. Trimethylamine + Coenzyme M <=> 2-(Methylthio)ethanesulfonate + Dimethylamine (R09124, EC 2.1.1.247, 2.1.1.250). Catalysed by [methyl-Co(III) methylamine-specific corrinoid protein]:coenzyme M methyltransferase: Mmah_0279; trimethylamine---corrinoid protein Co-methyltransferase: Mmah_1682, Mmah_1681; trimethylamine corrinoid protein: Mmah_1680.
4. 2-(Methylthio)ethanesulfonate + Coenzyme B => Methane + Coenzyme M 7-mercaptoheptanoylthreonine-phosphate heterodisulfide. Reaction R04541 (Mmah_0612, Mmah_0616, Mmah_0613), as in step 7 of module M00567.
5. Coenzyme M 7-mercaptoheptanoylthreonine-phosphate heterodisulfide => Coenzyme B. Reaction R11931 (Mmah_0955, Mmah_1786, Mmah_1787, Mmah_0415, Mmah_0417, Mmah_0416), as in step 8 of module M00567. Alternatively: Reaction R04540 (Mmah_0633, Mmah_0146, Mmah_0921, Mmah_0632), as in step 8 of module M00567. Alternatively: Reaction R11928 (Mmah_0955, Mmah_1786, Mmah_1787), as in step 8 of module M00567. Alternatively: Reaction R11943 (Mmah_0955, Mmah_1786, Mmah_1787), as in step 8 of module M00567. Alternatively: Reaction R11944 (Mmah_0955, Mmah_1786, Mmah_1787), as in step 8 of module M00567.

2-Oxocarboxylic acid chain extension, 2-oxoglutarate => 2-oxoadipate => 2-oxopimelate => 2-oxosuberate (module M00608, complete in this genome):
1. 2-Oxoglutarate + Acetyl-CoA => (R)-2-Hydroxybutane-1,2,4-tricarboxylate. Acetyl-CoA + H2O + 2-Oxoglutarate <=> (R)-2-Hydroxybutane-1,2,4-tricarboxylate + CoA (R00271, EC 2.3.3.14). Catalysed by methanogen homocitrate synthase: Mmah_1162.
2. (R)-2-Hydroxybutane-1,2,4-tricarboxylate => (Z)-But-1-ene-1,2,4-tricarboxylate. (R)-2-Hydroxybutane-1,2,4-tricarboxylate <=> (Z)-But-1-ene-1,2,4-tricarboxylate + H2O (R03444, EC 4.2.1.114). Catalysed by methanogen homoaconitase large subunit: Mmah_0418; methanogen homoaconitase small subunit: Mmah_0127.
3. (Z)-But-1-ene-1,2,4-tricarboxylate => Homoisocitrate. Homoisocitrate <=> (Z)-But-1-ene-1,2,4-tricarboxylate + H2O (R04371, EC 4.2.1.114). Catalysed by methanogen homoaconitase large subunit: Mmah_0418; methanogen homoaconitase small subunit: Mmah_0127.
- Alternative to steps 2-3: (R)-2-Hydroxybutane-1,2,4-tricarboxylate <=> Homoisocitrate (R09720, EC 4.2.1.114). Catalysed by methanogen homoaconitase large subunit: Mmah_0418; methanogen homoaconitase small subunit: Mmah_0127.
4. Homoisocitrate => 2-Oxoadipate. Homoisocitrate + NAD+ <=> 2-Oxoadipate + CO2 + NADH + H+ (R01934, EC 1.1.1.87). Catalysed by methanogen homoisocitrate dehydrogenase: Mmah_0129.
5. 2-Oxoadipate + Acetyl-CoA => (R)-(Homo)2-citrate. 2-Oxoadipate + Acetyl-CoA + H2O <=> (R)-(Homo)2-citrate + CoA (R08331, EC 2.3.3.-). Catalysed by methanogen homocitrate synthase: Mmah_1162.
6. (R)-(Homo)2-citrate => cis-(Homo)2-aconitate. (R)-(Homo)2-citrate <=> cis-(Homo)2-aconitate + H2O (R10392, EC 4.2.1.114). Catalysed by methanogen homoaconitase large subunit: Mmah_0418; methanogen homoaconitase small subunit: Mmah_0127.
7. cis-(Homo)2-aconitate => (-)-threo-Iso(homo)2-citrate. cis-(Homo)2-aconitate + H2O <=> (-)-threo-Iso(homo)2-citrate (R10393, EC 4.2.1.114). Catalysed by methanogen homoaconitase large subunit: Mmah_0418; methanogen homoaconitase small subunit: Mmah_0127.
- Alternative to steps 6-7: (R)-(Homo)2-citrate <=> (-)-threo-Iso(homo)2-citrate (R10391, EC 4.2.1.114). Catalysed by methanogen homoaconitase large subunit: Mmah_0418; methanogen homoaconitase small subunit: Mmah_0127.
8. (-)-threo-Iso(homo)2-citrate => 2-Oxopimelate. (-)-threo-Iso(homo)2-citrate + NAD+ <=> 2-Oxopimelate + CO2 + NADH + H+ (R08214, EC 1.1.1.-). Catalysed by methanogen homoisocitrate dehydrogenase: Mmah_0129.
9. 2-Oxopimelate + Acetyl-CoA => (R)-(Homo)3-citrate. 2-Oxopimelate + Acetyl-CoA + H2O <=> (R)-(Homo)3-citrate + CoA (R08332, EC 2.3.3.-). Catalysed by methanogen homocitrate synthase: Mmah_1162.
10. (R)-(Homo)3-citrate => cis-(Homo)3-aconitate. (R)-(Homo)3-citrate <=> cis-(Homo)3-aconitate + H2O (R10395, EC 4.2.1.114). Catalysed by methanogen homoaconitase large subunit: Mmah_0418; methanogen homoaconitase small subunit: Mmah_0127.
11. cis-(Homo)3-aconitate => (-)-threo-Iso(homo)3-citrate. cis-(Homo)3-aconitate + H2O <=> (-)-threo-Iso(homo)3-citrate (R10396, EC 4.2.1.114). Catalysed by methanogen homoaconitase large subunit: Mmah_0418; methanogen homoaconitase small subunit: Mmah_0127.
- Alternative to steps 10-11: (R)-(Homo)3-citrate <=> (-)-threo-Iso(homo)3-citrate (R10394, EC 4.2.1.114). Catalysed by methanogen homoaconitase large subunit: Mmah_0418; methanogen homoaconitase small subunit: Mmah_0127.
12. (-)-threo-Iso(homo)3-citrate => 2-Oxosuberate. (-)-threo-Iso(homo)3-citrate + NAD+ <=> 2-Oxosuberate + CO2 + NADH + H+ (R08215, EC 1.1.1.-). Catalysed by methanogen homoisocitrate dehydrogenase: Mmah_0129.

F420 biosynthesis, archaea (module M00378, complete in this genome):
1. 5-Amino-6-(1-D-ribitylamino)uracil => 5-Amino-5-(4-hydroxybenzyl)-6-(D-ribitylimino)-5,6-dihydrouracil. 5-Amino-6-(1-D-ribitylamino)uracil + L-Tyrosine + S-Adenosyl-L-methionine <=> 5-Amino-5-(4-hydroxybenzyl)-6-(D-ribitylimino)-5,6-dihydrouracil + Iminoglycine + L-Methionine + 5'-Deoxyadenosine (R12161, EC 2.5.1.147). Catalysed by 5-amino-6-(D-ribitylamino)uracil---L-tyrosine 4-hydroxyphenyl transferase: Mmah_1609, Mmah_1610.
2. 5-Amino-5-(4-hydroxybenzyl)-6-(D-ribitylimino)-5,6-dihydrouracil => 7,8-Didemethyl-8-hydroxy-5-deazariboflavin. 5-Amino-5-(4-hydroxybenzyl)-6-(D-ribitylimino)-5,6-dihydrouracil + S-Adenosyl-L-methionine <=> 7,8-Didemethyl-8-hydroxy-5-deazariboflavin + Ammonia + L-Methionine + 5'-Deoxyadenosine (R12162, EC 4.3.1.32). Catalysed by 7,8-didemethyl-8-hydroxy-5-deazariboflavin synthase: Mmah_1608.
3. New starting compound: (2S)-2-Phospholactate => (2S)-Lactyl-2-diphospho-5'-guanosine. (2S)-2-Phospholactate + GTP <=> (2S)-Lactyl-2-diphospho-5'-guanosine + Diphosphate (R09397, EC 2.7.7.68). Catalysed by 2-phospho-L-lactate/phosphoenolpyruvate guanylyltransferase: Mmah_1611.
4. (2S)-Lactyl-2-diphospho-5'-guanosine + 7,8-Didemethyl-8-hydroxy-5-deazariboflavin => Coenzyme F420-0. 7,8-Didemethyl-8-hydroxy-5-deazariboflavin + (2S)-Lactyl-2-diphospho-5'-guanosine <=> Coenzyme F420-0 + GMP (R09398, EC 2.7.8.28). Catalysed by LPPG:FO 2-phospho-L-lactate transferase: Mmah_1721.
5. Coenzyme F420-0 => Coenzyme F420-1. Coenzyme F420-0 + GTP + L-Glutamate <=> Coenzyme F420-1 + GDP + Orthophosphate (R09399, EC 6.3.2.31). Catalysed by coenzyme F420-0:L-glutamate ligase / coenzyme F420-1:gamma-L-glutamate ligase: Mmah_0225.
6. Coenzyme F420-1 => Coenzyme F420. Coenzyme F420-1 + GTP + L-Glutamate <=> Coenzyme F420 + GDP + Orthophosphate (R09400, EC 6.3.2.34). Catalysed by coenzyme F420-0:L-glutamate ligase / coenzyme F420-1:gamma-L-glutamate ligase: Mmah_0225.

Methanofuran biosynthesis (module M00935, complete in this genome):
1. D-Glyceraldehyde 3-phosphate => (5-Formylfuran-3-yl)methyl phosphate. (5-Formylfuran-3-yl)methyl phosphate + Orthophosphate + 2 H2O <=> 2 D-Glyceraldehyde 3-phosphate (R10935, EC 4.2.3.153). Catalysed by (5-formylfuran-3-yl)methyl phosphate synthase: Mmah_1977.
2. (5-Formylfuran-3-yl)methyl phosphate => [5-(Aminomethyl)furan-3-yl]methyl phosphate. (5-Formylfuran-3-yl)methyl phosphate + L-Alanine <=> [5-(Aminomethyl)furan-3-yl]methyl phosphate + Pyruvate (R11038, EC 2.6.1.108). Catalysed by (5-formylfuran-3-yl)methyl phosphate transaminase: Mmah_1336.
3. [5-(Aminomethyl)furan-3-yl]methyl phosphate => [5-(Aminomethyl)furan-3-yl]methyl diphosphate. [5-(Aminomethyl)furan-3-yl]methyl phosphate + ATP <=> [5-(Aminomethyl)furan-3-yl]methyl diphosphate + ADP (R11039, EC 2.7.4.31). Catalysed by 5-(aminomethyl)-3-furanmethanol phosphate kinase: Mmah_1621.
4. New starting compound: L-Tyrosine => Tyramine. L-Tyrosine <=> Tyramine + CO2 (R00736, EC 4.1.1.25). Catalysed by tyrosine decarboxylase / aspartate 1-decarboxylase: Mmah_2032.
5. Tyramine => gamma-Glutamyltyramine. ATP + Tyramine + L-Glutamate <=> ADP + Orthophosphate + gamma-Glutamyltyramine (R10902, EC 6.3.4.24). Catalysed by tyramine---L-glutamate ligase: Mmah_1619.
6. [5-(Aminomethyl)furan-3-yl]methyl diphosphate + gamma-Glutamyltyramine => (4-{4-[2-(gamma-L-Glutamylamino)ethyl]phenoxymethyl}furan-2-yl)methanamine. [5-(Aminomethyl)furan-3-yl]methyl diphosphate + gamma-Glutamyltyramine <=> (4-{4-[2-(gamma-L-Glutamylamino)ethyl]phenoxymethyl}furan-2-yl)methanamine + Diphosphate (R11040, EC 2.5.1.131). Catalysed by (4-(4-[2-(gamma-L-glutamylamino)ethyl]phenoxymethyl)furan-2-yl)methanamine synthase: Mmah_1620.

Acetyl-CoA pathway, CO2 => acetyl-CoA (module M00422, complete in this genome):
1. CO2 <=> CO. CO + H2O + 2 Oxidized ferredoxin <=> CO2 + 2 Reduced ferredoxin + 2 H+ (R07157, EC 1.2.7.4). Catalysed by anaerobic carbon-monoxide dehydrogenase, CODH/ACS complex subunit alpha: Mmah_1166; anaerobic carbon-monoxide dehydrogenase, CODH/ACS complex subunit epsilon: Mmah_1167.
2. CO => Acetyl-CoA. Reaction R09096 (Mmah_1168, Mmah_1170, Mmah_1171), as in step 3 of module M00357. Alternatively: Acetyl-CoA + Tetrahydrosarcinapterin <=> CoA + 5-Methyl-H4SPT + CO (R10219). Catalysed by acetyl-CoA decarbonylase/synthase, CODH/ACS complex subunit beta: Mmah_1168; acetyl-CoA decarbonylase/synthase, CODH/ACS complex subunit delta: Mmah_1170; acetyl-CoA decarbonylase/synthase, CODH/ACS complex subunit gamma: Mmah_1171.

Formaldehyde assimilation, ribulose monophosphate pathway (module M00345, partly present):
1. D-Ribulose 5-phosphate + Formaldehyde <=> D-arabino-Hex-3-ulose 6-phosphate (R05338, EC 4.1.2.43). Catalysed by bifunctional enzyme Fae/Hps: Mmah_0234; 3-hexulose-6-phosphate synthase / 6-phospho-3-hexuloisomerase: Mmah_1222.
2. D-arabino-Hex-3-ulose 6-phosphate <=> D-Fructose 6-phosphate (R05339, EC 5.3.1.27). Catalysed by 6-phospho-3-hexuloisomerase: Mmah_1869; 3-hexulose-6-phosphate synthase / 6-phospho-3-hexuloisomerase: Mmah_1222.
3. D-Fructose 6-phosphate => D-Fructose 1,6-bisphosphate. Reaction R00756. No gene is listed for this step.
4. D-Fructose 1,6-bisphosphate <=> D-Glyceraldehyde 3-phosphate. D-Fructose 1,6-bisphosphate <=> Glycerone phosphate + D-Glyceraldehyde 3-phosphate (R01068, EC 4.1.2.13). Catalysed by fructose-bisphosphate aldolase, class II: Mmah_0205; fructose-bisphosphate aldolase / 2-amino-3,7-dideoxy-D-threo-hept-6-ulosonate synthase: Mmah_0691, Mmah_0241.

Serine biosynthesis, glycerate-3P => serine (module M00020, partly present):
1. 3-Phospho-D-glycerate => 3-Phosphonooxypyruvate. 3-Phospho-D-glycerate + NAD+ <=> 3-Phosphonooxypyruvate + NADH + H+ (R01513, EC 1.1.1.95). Catalysed by D-3-phosphoglycerate dehydrogenase / 2-oxoglutarate reductase: Mmah_1539.
2. 3-Phosphonooxypyruvate => O-Phospho-L-serine. Reaction R04173. No gene is listed for this step.
3. O-Phospho-L-serine => L-Serine. O-Phospho-L-serine + H2O <=> L-Serine + Orthophosphate (R00582, EC 3.1.3.3). Catalysed by phosphoserine phosphatase: Mmah_0678.

Further reactions:
- Glycine => L-Serine. 5,10-Methylenetetrahydrofolate + Glycine + H2O <=> Tetrahydrofolate + L-Serine (R00945, EC 2.1.2.1). Catalysed by glycine hydroxymethyltransferase: Mmah_1915.
- 2-Phospho-D-glycerate <=> Phosphoenolpyruvate. 2-Phospho-D-glycerate <=> Phosphoenolpyruvate + H2O (R00658, EC 4.2.1.11). Catalysed by enolase 1/2/3: Mmah_1993.
- Oxaloacetate => (S)-Malate. (S)-Malate + NAD+ <=> Oxaloacetate + NADH + H+ (R00342, EC 1.1.1.37). Catalysed by malate dehydrogenase: Mmah_1107.
- (2R)-3-Sulfolactate => 3-Sulfopyruvate. (2R)-3-Sulfolactate + NAD+ <=> 3-Sulfopyruvate + NADH + H+ (R07136, EC 1.1.1.37). Catalysed by malate dehydrogenase: Mmah_1107.
- 3-Sulfopyruvate => Sulfoacetaldehyde. 3-Sulfopyruvate <=> Sulfoacetaldehyde + CO2 (R05774, EC 4.1.1.79). Catalysed by sulfopyruvate decarboxylase subunit alpha: Mmah_1754; sulfopyruvate decarboxylase subunit beta: Mmah_1755.
- D-Fructose 1,6-bisphosphate => D-Fructose 6-phosphate. D-Fructose 1,6-bisphosphate + H2O <=> D-Fructose 6-phosphate + Orthophosphate (R00762, EC 3.1.3.11). Catalysed by fructose-1,6-bisphosphatase II: Mmah_1658.
- Methanol => 2-(Methylthio)ethanesulfonate. Methanol + Coenzyme M <=> 2-(Methylthio)ethanesulfonate + H2O (R09098, EC 2.1.1.246, 2.1.1.90). Catalysed by methanol---5-hydroxybenzimidazolylcobamide Co-methyltransferase: Mmah_0978, Mmah_0976; [methyl-Co(III) methanol/glycine betaine-specific corrinoid protein]:coenzyme M methyltransferase: Mmah_0970, Mmah_0518, Mmah_0008, Mmah_0901, Mmah_1478; methanol corrinoid protein: Mmah_0977, Mmah_0975.
- L-Serine => 5,10-Methylenetetrahydromethanopterin. L-Serine + 5,6,7,8-Tetrahydromethanopterin <=> 5,10-Methylenetetrahydromethanopterin + Glycine + H2O (R09099, EC 2.1.2.1). Catalysed by glycine hydroxymethyltransferase: Mmah_1915.
- 2-Phospho-D-glycerate <=> 3-Phospho-D-glycerate (R01518, EC 5.4.2.12). Catalysed by 2,3-bisphosphoglycerate-independent phosphoglycerate mutase: Mmah_1844; 2,3-bisphosphoglycerate-independent phosphoglycerate mutase: Mmah_0223.
- Phosphoenolpyruvate => Enolpyruvoyl-2-diphospho-5'-guanosine. Phosphoenolpyruvate + GTP <=> Enolpyruvoyl-2-diphospho-5'-guanosine + Diphosphate (R12646, EC 2.7.7.105). Catalysed by 2-phospho-L-lactate/phosphoenolpyruvate guanylyltransferase: Mmah_1611.
- Enolpyruvoyl-2-diphospho-5'-guanosine + 7,8-Didemethyl-8-hydroxy-5-deazariboflavin => Dehydro coenzyme F420-0. Enolpyruvoyl-2-diphospho-5'-guanosine + 7,8-Didemethyl-8-hydroxy-5-deazariboflavin <=> GMP + Dehydro coenzyme F420-0 (R12648, EC 2.7.8.28). Catalysed by LPPG:FO 2-phospho-L-lactate transferase: Mmah_1721.
- Formylmethanofuran => Formate. Formylmethanofuran + H2O <=> Formate + Methanofuran (R08060, EC 1.2.7.12). Catalysed by formylmethanofuran dehydrogenase subunit A: Mmah_1268; formylmethanofuran dehydrogenase subunit B: Mmah_1271, Mmah_0951; formylmethanofuran dehydrogenase subunit C: Mmah_1269; formylmethanofuran dehydrogenase subunit D: Mmah_0950, Mmah_1270; 4Fe-4S ferredoxin: Mmah_1267, Mmah_0956; 4Fe-4S ferredoxin: Mmah_0952; formylmethanofuran dehydrogenase subunit E: Mmah_1266, Mmah_0590.
- Links Coenzyme M + 5-Methyl-H4SPT and 2-(Methylthio)ethanesulfonate + Tetrahydrosarcinapterin. 5-Methyl-H4SPT + Coenzyme M + 2 Sodium cation(side 1) <=> Tetrahydrosarcinapterin + 2-(Methylthio)ethanesulfonate + 2 Sodium cation(side 2) (R12291, EC 7.2.1.4). Catalysed by tetrahydromethanopterin S-methyltransferase subunit A: Mmah_0402, Mmah_1285, Mmah_1780; tetrahydromethanopterin S-methyltransferase subunit B: Mmah_1779; tetrahydromethanopterin S-methyltransferase subunit C: Mmah_1778; tetrahydromethanopterin S-methyltransferase subunit D: Mmah_1777; tetrahydromethanopterin S-methyltransferase subunit E: Mmah_1776; tetrahydromethanopterin S-methyltransferase subunit F: Mmah_1781; tetrahydromethanopterin S-methyltransferase subunit G: Mmah_1782; tetrahydromethanopterin S-methyltransferase subunit H: Mmah_0403, Mmah_1783.
- Acetyl-CoA => Pyruvate. 2 Reduced ferredoxin + Acetyl-CoA + CO2 + 2 H+ <=> 2 Oxidized ferredoxin + Pyruvate + CoA (R01196, EC 1.2.7.1). Catalysed by pyruvate ferredoxin oxidoreductase alpha subunit: Mmah_0353; pyruvate ferredoxin oxidoreductase beta subunit: Mmah_0354; pyruvate ferredoxin oxidoreductase delta subunit: Mmah_0352; pyruvate ferredoxin oxidoreductase gamma subunit: Mmah_0351.
- Pyruvate => Phosphoenolpyruvate. ATP + Pyruvate + H2O <=> AMP + Phosphoenolpyruvate + Orthophosphate (R00199, EC 2.7.9.2). Catalysed by pyruvate, water dikinase: Mmah_0997.
- Coenzyme F420 => Reduced coenzyme F420. Coenzyme F420 + Hydrogen <=> Reduced coenzyme F420 (R03025, EC 1.12.98.1). Catalysed by coenzyme F420 hydrogenase subunit beta: Mmah_1967, Mmah_1792.
- 5,6,7,8-Tetrahydromethanopterin + Formaldehyde => 5,10-Methylenetetrahydromethanopterin. 5,6,7,8-Tetrahydromethanopterin + Formaldehyde <=> 5,10-Methylenetetrahydromethanopterin + H2O (R08058, EC 4.2.1.147). Catalysed by bifunctional enzyme Fae/Hps: Mmah_0234.
- Methylamine => N-Methyl-L-glutamate. Methylamine + L-Glutamate <=> Ammonia + N-Methyl-L-glutamate (R01586, EC 2.1.1.21). Catalysed by methylamine---glutamate N-methyltransferase subunit C: Mmah_1580.
- D-Fructose 6-phosphate => D-Fructose 1,6-bisphosphate. ADP + D-Fructose 6-phosphate <=> AMP + D-Fructose 1,6-bisphosphate (R05805, EC 2.7.1.146). Catalysed by ADP-dependent phosphofructokinase/glucokinase: Mmah_1646, Mmah_1645.

Other genes on the map:
- Mmah_1856: methyl coenzyme M reductase system, component A2 [K00400]
- Mmah_1961: ABC transporter related protein [K00400]
- Mmah_0614: methyl-coenzyme M reductase I operon protein C [K03421]
- Mmah_0615: methyl-coenzyme M reductase operon protein D [K03422]

Compounds on the reference map, across all species:
CO2; Pyruvate; Acetyl-CoA; Acetate; Oxaloacetate; Glycine; Glyoxylate; Formate; L-Serine; Formaldehyde; Phosphoenolpyruvate; L-Tyrosine; D-Fructose 6-phosphate; Tetrahydrofolate; Glycerone phosphate; D-Glyceraldehyde 3-phosphate; Methanol; 5,10-Methylenetetrahydrofolate; (S)-Malate; Hydroxypyruvate; Glycerone; 3-Phospho-D-glycerate; D-Ribulose 5-phosphate; Methylamine; Acetyl phosphate; D-Xylulose 5-phosphate; CO; D-Glycerate; 2-Oxoadipate; D-Fructose 1,6-bisphosphate; Tyramine; Dimethylamine; Trimethylamine; Sulfoacetaldehyde; 2-Phospho-D-glycerate; Methanofuran; Coenzyme F420; Formylmethanofuran; O-Phospho-L-serine; S-Formylglutathione; N-Methyl-L-glutamate; Reduced coenzyme F420; Trimethylamine N-oxide; 5,6,7,8-Tetrahydromethanopterin; 5-Formyl-5,6,7,8-tetrahydromethanopterin; Methane; 3-Phosphonooxypyruvate; Coenzyme M; 2-(Methylthio)ethanesulfonate; 5,10-Methenyltetrahydromethanopterin; L-Malyl-CoA; 5,10-Methylenetetrahydromethanopterin; 5-Methyl-5,6,7,8-tetrahydromethanopterin; Coenzyme B; 5-Amino-6-(1-D-ribitylamino)uracil; Coenzyme M 7-mercaptoheptanoylthreonine-phosphate heterodisulfide; 3-Sulfopyruvate; D-arabino-Hex-3-ulose 6-phosphate; (2R)-O-Phospho-3-sulfolactate; (2R)-3-Sulfolactate; S-(Hydroxymethyl)glutathione; (R)-(Homo)2-citrate; 2-Oxopimelate; 2-Oxosuberate; 7-Oxoheptanoic acid; 7-Mercaptoheptanoic acid; 7-Mercaptoheptanoylthreonine; (-)-threo-Iso(homo)2-citrate; (R)-(Homo)3-citrate; (-)-threo-Iso(homo)3-citrate; 5-Methyl-H4SPT; Tetrahydrosarcinapterin; Coenzyme F420-3; Coenzyme F420-1; Coenzyme F420-0; 7,8-Didemethyl-8-hydroxy-5-deazariboflavin; (2S)-Lactyl-2-diphospho-5'-guanosine; (2S)-2-Phospholactate; cis-(Homo)2-aconitate; cis-(Homo)3-aconitate; gamma-Glutamyltyramine; (5-Formylfuran-3-yl)methyl phosphate; [5-(Aminomethyl)furan-3-yl]methyl phosphate; [5-(Aminomethyl)furan-3-yl]methyl diphosphate; (4-{4-[2-(gamma-L-Glutamylamino)ethyl]phenoxymethyl}furan-2-yl)methanamine; 5-Amino-5-(4-hydroxybenzyl)-6-(D-ribitylimino)-5,6-dihydrouracil; Dehydro coenzyme F420-0; Enolpyruvoyl-2-diphospho-5'-guanosine

Modules complete in this genome:
- Methanogenesis, methanol => methane (M00356)
- Methanogenesis, acetate => methane (M00357)
- F420 biosynthesis, archaea (M00378)
- Acetyl-CoA pathway, CO2 => acetyl-CoA (M00422)
- Methanogenesis, methylamine/dimethylamine/trimethylamine => methane (M00563)
- 2-Oxocarboxylic acid chain extension, 2-oxoglutarate => 2-oxoadipate => 2-oxopimelate => 2-oxosuberate (M00608)
- Methanogenesis, CO2 => methane (M00567)
- Methanofuran biosynthesis (M00935)

Related pathways:
- Glycolysis / Gluconeogenesis; Pentose phosphate pathway; Glycine, serine and threonine metabolism; Lysine biosynthesis; Glyoxylate and dicarboxylate metabolism; Other carbon fixation pathways; Riboflavin metabolism; Folate biosynthesis; Nitrogen metabolism; Sulfur metabolism
